Organism: Kriegella aquimaris. Proteins placed by automatic annotation (unreviewed entries).

Sub-pathway: protoheme from protoporphyrin-IX
Step 1 of 1: protoporphyrin ferrochelatase (EC 4.98.1.1); coproporphyrin ferrochelatase (EC 4.99.1.9). Genes: hemH (SAMN04488514_105170, A0A1G9QSG4)
  heme b + 2 H(+) = protoporphyrin IX + Fe(2+) [RHEA:22584]
  Fe-coproporphyrin III + 2 H(+) = coproporphyrin III + Fe(2+) [RHEA:49572]

Pathway: protoheme biosynthesis (porphyrin-containing compound metabolism) in Kriegella aquimaris.
